Pyridoxine 5'-phosphate biosynthesis in Rattus norvegicus

Class: Cofactor biosynthesis. Proteins placed by automatic annotation (unreviewed entries).

Sub-pathway: pyridoxine 5'-phosphate from D-erythrose 4-phosphate
Step 3 of 5: phosphoserine transaminase (EC 2.6.1.52). Genes: Psat1 (Q68FU2)
  O-phospho-L-serine + 2-oxoglutarate = 3-phosphooxypyruvate + L-glutamate [RHEA:14329]
